Organism: Glycine max
Source: MapMan bin assignment (MapMan store resource 533)

Genes assigned to this bin (115):
- glyma.13g337400
- GAI1 (DELLA protein GAI 1)
- LOC100820459 (protein SHORT-ROOT)
- LOC100800450 (scarecrow-like protein 3)
- LOC121173030 (scarecrow-like protein 31)
- LOC100805056 (scarecrow-like protein 32)
- LOC100775665 (scarecrow-like protein 21)
- LOC100785400 (scarecrow-like protein 21)
- NSP2 (protein NODULATION SIGNALING PATHWAY 2)
- glyma.15g037000
- glyma.11g138200
- LOC100817120 (scarecrow-like protein 21)
- glyma.10g012500
- LOC100788103 (scarecrow-like protein 1)
- LOC100817877 (chitin-inducible gibberellin-responsive protein 1)
- LOC100776109 (scarecrow-like protein 13)
- LOC100814131 (scarecrow-like protein 3)
- LOC100797072 (protein SHORT-ROOT)
- LOC100808300 (scarecrow-like transcription factor PAT1)
- LOC100807048 (scarecrow-like protein 1)
- LOC100798251 (GRAS family protein RAM1)
- LOC100799073 (chitin-inducible gibberellin-responsive protein 1)
- glyma.02g012000
- LOC100775380 (scarecrow-like protein 3)
- glyma.15g141300
- LOC100814364 (scarecrow-like protein 32)
- LOC100805968 (DELLA protein DWARF8)
- LOC100801824 (scarecrow-like protein 9)
- LOC100775656 (protein SCARECROW)
- LOC100791800 (protein NODULATION SIGNALING PATHWAY 2)
- glyma.15g036900
- LOC100795855 (scarecrow-like protein 14)
- LOC100788551 (scarecrow-like protein 8)
- LOC100780785 (scarecrow-like protein 9)
- LOC100800097 (scarecrow-like protein 8)
- LOC100816317 (protein NODULATION SIGNALING PATHWAY 2)
- glyma.15g028600
- glyma.12g062100
- LOC100792931 (scarecrow-like protein 13-like)
- glyma.08g237300
- LOC100802883 (scarecrow-like protein 15)
- LOC100785004 (scarecrow-like protein 15)
- LOC100793210 (scarecrow-like protein 14)
- LOC100805672 (scarecrow-like protein 21)
- LOC100785293 (DELLA protein 2)
- NSP1 (protein NODULATION SIGNALING PATHWAY 1)
- glyma.15g037100
- glyma.12g062000
- LOC100813548 (GRAS family protein RAD1)
- LOC100797336 (DELLA protein 2)
- LOC100816249 (scarecrow-like protein 23)
- LOC100796496 (scarecrow-like transcription factor PAT1)
- LOC100798897 (scarecrow-like protein 1)
- LOC100814931 (GRAS family protein RAD1)
- LOC100798926 (DELLA protein RGL1)
- LOC100814082 (protein SHORT-ROOT)
- LOC100797644 (scarecrow-like protein 21)
- LOC100818523 (DELLA protein RGL2)
- glyma.12g012100
- LOC100803245 (DELLA protein RGA2)
- LOC100793066 (scarecrow-like protein 14)
- LOC100796434 (scarecrow-like protein 1)
- LOC100799695 (DELLA protein 1)
- LOC100777890 (scarecrow-like protein 28)
- LOC100778791 (GRAS family protein RAM1)
- LOC100797571 (scarecrow-like protein 8)
- LOC100796903 (scarecrow-like protein 14)
- LOC100815217 (scarecrow-like protein 23)
- LOC100819190 (scarecrow-like protein 13)
- glyma.13g337300
- LOC100803919 (protein SCARECROW)
- glyma.20g176800
- LOC100801785 (scarecrow-like protein 6)
- LOC100800989 (scarecrow-like protein 4)
- LOC100807788 (scarecrow-like protein 9)
- glyma.u013800
- LOC100804613 (protein NODULATION SIGNALING PATHWAY 2)
- LOC100807470 (scarecrow-like protein 15)
- glyma.09g224900
- LOC100780343 (scarecrow-like protein 14)
- LOC100784206 (scarecrow-like protein 15)
- LOC100779726 (GRAS family protein TF80)
- LOC102663292 (scarecrow-like protein 5)
- LOC100815586 (uncharacterized LOC100815586)
- LOC106798410 (GRAS family protein TF80)
- GAI2 (DELLA protein GAI 2)
- LOC100814551 (DELLA protein DWARF8)
- LOC100792973 (scarecrow-like protein 27)
- LOC100794790 (scarecrow-like protein 31)
- LOC100810818 (protein NODULATION SIGNALING PATHWAY 1)
- LOC100794596 (scarecrow-like protein 6)
- glyma.11g138500
- LOC100817987 (scarecrow-like protein 13)
- LOC100802093 (scarecrow-like protein 32)
- LOC100809458 (GRAS family protein RAM1)
- LOC100808898 (scarecrow-like protein 32)
- LOC100815959 (GRAS family protein RAD1)
- glyma.16g053000
- LOC100782300 (protein NODULATION SIGNALING PATHWAY 2)
- LOC100818806 (protein SHORT-ROOT)
- LOC100791952 (DELLA protein RGL1)
- LOC100805039 (GRAS family protein RAM1)
- glyma.13g337500
- LOC100792407 (protein NODULATION SIGNALING PATHWAY 2)
- LOC100819988 (scarecrow-like protein 3)
- LOC100784347 (protein NODULATION SIGNALING PATHWAY 2)
- LOC106797224 (uncharacterized LOC106797224)
- glyma.13g337600
- LOC100806779 (protein SCARECROW)
- LOC100786173 (scarecrow-like protein 28)
- LOC100808172 (scarecrow-like protein 8)
- LOC100785242 (protein SCARECROW)
- LOC100779977 (scarecrow-like protein 21)
- LOC100792494 (SCARECROW-LIKE protein 7)
- LOC100778524 (protein SHORT-ROOT)

MapMan bin: RNA biosynthesis > transcriptional regulation > transcription factor (GRAS)
Identifier: 15.5.12
Parent bin: RNA biosynthesis > transcriptional regulation
